Fe-Mo cofactor biosynthesis in Parageobacillus caldoxylosilyticus NBRC 107762

Class: Cofactor biosynthesis. Proteins placed by automatic annotation (unreviewed entries).

Other members. Genes: GCA01S_018_00170 (A0A023DDH9)
